adenosine deoxyribonucleotides de novo biosynthesis

Organism: Zea mays P39
Source: MaizeGDB_E2P2_P39 E2P2 pathway table (computationally predicted pathway/genome database)

Identifier: PWY-7227
Pathway class: Adenosine Deoxyribonucleotide De Novo Biosynthesis
Linked pathways: ADP -> adenosine ribonucleotides de novo biosynthesis
Evidence in the reference record: experimental

Summary (from the reference record of this pathway):
Once ADP is formed (see adenosine ribonucleotides de novo biosynthesis) it can be converted to the deoxy form, dADP (dADP), by the enzyme ribonucleoside diphosphate reductase. The enzyme can only accept ribonucleoside diphosphates, and is inacative with the mono- or triphosphate forms. dADP is phosphorylated to the DNA precursor dATP (dATP) by the broad-substrate range nucleoside diphosphate kinase.

Reactions in order:
1. ADP + a reduced thioredoxin => dADP + an oxidized thioredoxin + H2O (EC 1.17.4.1; ADPREDUCT-RXN)
   enzyme: ribonucleoside-diphosphate reductase, encoded by Zm00040ab083750, Zm00040ab289280, Zm00040ab298950, Zm00040ab399520, Zm00040ab404050
2. ATP + dADP => ADP + dATP (EC 2.7.4.6; DADPKIN-RXN)
   enzyme: nucleoside-diphosphate kinase, encoded by Zm00040ab025190, Zm00040ab194850, Zm00040ab316930, Zm00040ab342650, Zm00040ab367750, Zm00040ab436280, Zm00040ab436420, Zm00040ab436990

Genes (13): Zm00040ab083750, Zm00040ab289280, Zm00040ab298950, Zm00040ab399520, Zm00040ab404050, Zm00040ab025190, Zm00040ab194850, Zm00040ab316930, Zm00040ab342650, Zm00040ab367750, Zm00040ab436280, Zm00040ab436420, Zm00040ab436990
